VEGF signaling pathway - Mauremys reevesii (Reeves's turtle)
KEGG pathway mrv04370
Organism: Mauremys reevesii (Reeves's turtle) (Eukaryotes > Animals > Reptiles > Testudines)
The steps and any description are KEGG's general ones. This genome's genes are matched to them by orthology.
Class: Environmental Information Processing > Signal transduction

There is now much evidence that VEGFR-2 is the major mediator of VEGF-driven responses in endothelial cells and it is considered to be a crucial signal transducer in both physiologic and pathologic angiogenesis. The binding of VEGF to VEGFR-2 leads to a cascade of different signaling pathways, resulting in the up-regulation of genes involved in mediating the proliferation and migration of endothelial cells and promoting their survival and vascular permeability. For example, the binding of VEGF to VEGFR-2 leads to dimerization of the receptor, followed by intracellular activation of the PLCgamma;PKC-Raf kinase-MEK-mitogen-activated protein kinase (MAPK) pathway and subsequent initiation of DNA synthesis and cell growth, whereas activation of the phosphatidylinositol 3' -kinase (PI3K)-Akt pathway leads to increased endothelial-cell survival. Activation of PI3K, FAK, and p38 MAPK is implicated in cell migration signaling.

Interactions and regulation (reference wiring, genes placed by orthology)
  Key: -> activation, -| inhibition, => induced expression, =| repressed expression, --- binding, -+- dissociation, ..> indirect effect, -/- lost interaction, ... state change.
  VEGFA/VEGFB -> KDR
  KDR -> SH2D2A; PLCG1 group (PLCG1, PLCG2, LOC120395123, LOC120398927); SHC2; PTK2; PXN; CDC42; PIK3CA group (PIK3CA, PIK3CB, PIK3CD, PIK3R2, PIK3R1, LOC120370714); SRC
  PLCG1 group -> PPP3CB/PPP3CC/PPP3CA; PLA2G4A group (PLA2G4A, PLA2G4B, LOC120380092, LOC120380093, LOC120380100, LOC120380338, LOC120380930, LOC120384955, LOC120392593, LOC120404423, LOC120404471, LOC120404486, LOC120404503, LOC120404532, LOC120404546, LOC120405295); NOS3 via Calcium cation
  PLCG1 group -> PRKCA/PRKCB/PRKCG via Diacylglycerol
  PLCG1 group --- SH2D2A
  PRKCA/PRKCB/PRKCG -> RAF1
  PRKCA/PRKCB/PRKCG -> SPHK1/SPHK2 (phosphorylation)
  SPHK1/SPHK2 ..> HRAS group (HRAS, KRAS, NRAS, 120388368 [KRAS])
  HRAS group -> RAF1
  RAF1 -> MAP2K1/MAP2K2 (phosphorylation)
  MAP2K1/MAP2K2 -> MAPK1/MAPK3 (phosphorylation)
  MAPK1/MAPK3 -> PLA2G4A group
  PPP3CB/PPP3CC/PPP3CA -> NFATC2 (dephosphorylation)
  NFATC2 => PTGS2
  SRC -> PIK3CA group
  PIK3CA group -> RAC1/RAC2/RAC3; AKT2/AKT3/AKT1 via Phosphatidylinositol-3,4,5-trisphosphate
  AKT2/AKT3/AKT1 -> NOS3 (phosphorylation)
  AKT2/AKT3/AKT1 -| CASP9; BAD (phosphorylation)
  CDC42 -> MAPK11 group (MAPK11, MAPK12, MAPK14, MAPK13)
  MAPK11 group -> MAPKAPK2/MAPKAPK3 (phosphorylation)
  MAPKAPK2/MAPKAPK3 -> HSPB1 (phosphorylation)

Genes
  PIK3CA (120371749): phosphatidylinositol 4,5-bisphosphate 3-kinase catalytic subunit alpha isoform [K00922; EC 2.7.1.153]
  PIK3CB (120371816): phosphatidylinositol 4,5-bisphosphate 3-kinase catalytic subunit beta isoform isoform X1 [K00922; EC 2.7.1.153]
  PIK3CD (120387926): phosphatidylinositol 4,5-bisphosphate 3-kinase catalytic subunit delta isoform [K00922; EC 2.7.1.153]
  PLCG1 (120380808): 1-phosphatidylinositol 4,5-bisphosphate phosphodiesterase gamma-1 isoform X1 [K01116; EC 3.1.4.11]
  LOC120395123 (120395123): 1-phosphatidylinositol 4,5-bisphosphate phosphodiesterase gamma-1-like [K01116; EC 3.1.4.11]
  LOC120398927 (120398927): 1-phosphatidylinositol 4,5-bisphosphate phosphodiesterase gamma-1-like isoform X1 [K01116; EC 3.1.4.11]
  BAD (120408932): bcl2-associated agonist of cell death [K02158]
  LOC120370714 (120370714): phosphatidylinositol 3-kinase regulatory subunit gamma isoform X1 [K02649]
  PIK3R2 (120391575): phosphatidylinositol 3-kinase regulatory subunit beta isoform X1 [K02649]
  PIK3R1 (120407838): phosphatidylinositol 3-kinase regulatory subunit alpha isoform X1 [K02649]
  PRKCA (120383347): protein kinase C alpha type isoform X1 [K02677; EC 2.7.11.13]
  HRAS (120405072): GTPase HRas [K02833]
  PPP3CB (120368549): serine/threonine-protein phosphatase 2B catalytic subunit beta isoform isoform X1 [K04348; EC 3.1.3.16]
  PPP3CC (120397556): serine/threonine-protein phosphatase 2B catalytic subunit gamma isoform isoform X1 [K04348; EC 3.1.3.16]
  PPP3CA (120406317): serine/threonine-protein phosphatase 2B catalytic subunit alpha isoform isoform X1 [K04348; EC 3.1.3.16]
  RAF1 (120409502): RAF proto-oncogene serine/threonine-protein kinase isoform X1 [K04366; EC 2.7.11.1]
  MAP2K1 (120373628): dual specificity mitogen-activated protein kinase kinase 1 isoform X1 [K04368; EC 2.7.12.2]
  MAP2K2 (120391732): dual specificity mitogen-activated protein kinase kinase 2 [K04369; EC 2.7.12.2]
  MAPK1 (120386132): mitogen-activated protein kinase 1 [K04371; EC 2.7.11.24]
  MAPK3 (120404454): mitogen-activated protein kinase 3 isoform X1 [K04371; EC 2.7.11.24]
  RAC1 (120372984): ras-related C3 botulinum toxin substrate 1 isoform X1 [K04392]
  CDC42 (120387901): cell division control protein 42 homolog isoform X1 [K04393]
  CASP9 (120387756): caspase-9 [K04399; EC 3.4.22.62]
  MAPK11 (120389525): mitogen-activated protein kinase 11 isoform X1 [K04441; EC 2.7.11.24]
  MAPK12 (120389611): mitogen-activated protein kinase 12 isoform X1 [K04441; EC 2.7.11.24]
  MAPK14 (120403531): mitogen-activated protein kinase 14 isoform X1 [K04441; EC 2.7.11.24]
  MAPK13 (120404342): mitogen-activated protein kinase 13 [K04441; EC 2.7.11.24]
  MAPKAPK2 (120403398): MAP kinase-activated protein kinase 2 isoform X1 [K04443; EC 2.7.11.1]
  MAPKAPK3 (120369337): MAP kinase-activated protein kinase 3 [K04444; EC 2.7.11.1]
  HSPB1 (120387600): heat shock protein beta-1 [K04455]
  AKT2 (120388568): RAC-beta serine/threonine-protein kinase [K04456; EC 2.7.11.1]
  AKT3 (120401029): RAC-gamma serine/threonine-protein kinase isoform X1 [K04456; EC 2.7.11.1]
  AKT1 (120405059): RAC-alpha serine/threonine-protein kinase [K04456; EC 2.7.11.1]
  SPHK1 (120382966): sphingosine kinase 1 isoform X1 [K04718; EC 2.7.1.91]
  SPHK2 (120388658): sphingosine kinase 2 isoform X1 [K04718; EC 2.7.1.91]
  KDR (120406892): vascular endothelial growth factor receptor 2 isoform X1 [K05098; EC 2.7.10.1]
  VEGFA (120401331): vascular endothelial growth factor A isoform X1 [K05448]
  VEGFB (120408910): vascular endothelial growth factor B isoform X1 [K05448]
  SRC (120380485): proto-oncogene tyrosine-protein kinase Src [K05704; EC 2.7.10.2]
  PTK2 (120399415): focal adhesion kinase 1 isoform X1 [K05725; EC 2.7.10.2]
  PXN (120386009): paxillin [K05760]
  PLCG2 (120384432): 1-phosphatidylinositol 4,5-bisphosphate phosphodiesterase gamma-2 isoform X1 [K05859; EC 3.1.4.11]
  120388368: ras-like protein isoform X1 [K07827]
  KRAS (120407327): GTPase KRas isoform X1 [K07827]
  NRAS (120404663): GTPase NRas [K07828]
  RAC2 (120389073): ras-related C3 botulinum toxin substrate 2 [K07860]
  RAC3 (120383388): ras-related C3 botulinum toxin substrate 3 isoform X1 [K07861]
  SH2D2A (120390492): SH2 domain-containing protein 2A [K08273]
  PTGS2 (120370233): prostaglandin-endoperoxide synthase 2 [K11987; EC 1.14.99.1]
  NOS3 (120397587): nitric oxide synthase, endothelial isoform X1 [K13242; EC 1.14.13.39]
  PLA2G4A (120370232): cytosolic phospholipase A2 [K16342; EC 3.1.1.4]
  LOC120380092 (120380092): cytosolic phospholipase A2 gamma-like [K16342; EC 3.1.1.4]
  LOC120380093 (120380093): cytosolic phospholipase A2 gamma-like [K16342; EC 3.1.1.4]
  LOC120380100 (120380100): cytosolic phospholipase A2 gamma-like [K16342; EC 3.1.1.4]
  LOC120380338 (120380338): cytosolic phospholipase A2 gamma-like [K16342; EC 3.1.1.4]
  LOC120380930 (120380930): cytosolic phospholipase A2 gamma-like [K16342; EC 3.1.1.4]
  LOC120384955 (120384955): cytosolic phospholipase A2 gamma-like [K16342; EC 3.1.1.4]
  LOC120392593 (120392593): cytosolic phospholipase A2 gamma-like [K16342; EC 3.1.1.4]
  PLA2G4B (120403377): LOW QUALITY PROTEIN: cytosolic phospholipase A2 beta [K16342; EC 3.1.1.4]
  LOC120404423 (120404423): cytosolic phospholipase A2 zeta-like [K16342; EC 3.1.1.4]
  LOC120404471 (120404471): LOW QUALITY PROTEIN: cytosolic phospholipase A2 epsilon-like [K16342; EC 3.1.1.4]
  LOC120404486 (120404486): cytosolic phospholipase A2 epsilon-like [K16342; EC 3.1.1.4]
  LOC120404503 (120404503): cytosolic phospholipase A2 epsilon-like [K16342; EC 3.1.1.4]
  LOC120404532 (120404532): cytosolic phospholipase A2 epsilon-like [K16342; EC 3.1.1.4]
  LOC120404546 (120404546): cytosolic phospholipase A2 epsilon-like [K16342; EC 3.1.1.4]
  LOC120405295 (120405295): cytosolic phospholipase A2 zeta-like isoform X1 [K16342; EC 3.1.1.4]
  NFATC2 (120380543): nuclear factor of activated T-cells, cytoplasmic 2 isoform X1 [K17332]
  SHC2 (120391919): SHC-transforming protein 2 [K17447]
  PRKCB (120372765): protein kinase C beta type isoform X1 [K19662; EC 2.7.11.13]
  PRKCG (120388263): protein kinase C gamma type isoform X1 [K19663; EC 2.7.11.13]
